Organism: Fervidobacterium gondwanense DSM 13020. Proteins placed by automatic annotation (unreviewed entries).

Member: UDP-N-acetylglucosamine diphosphorylase (EC 2.7.7.23); glucosamine-1-phosphate N-acetyltransferase (EC 2.3.1.157). Genes: glmU (SAMN02745226_00615, A0A1M7S7S8)
  N-acetyl-alpha-D-glucosamine 1-phosphate + UTP + H(+) = UDP-N-acetyl-alpha-D-glucosamine + diphosphate [RHEA:13509]
  alpha-D-glucosamine 1-phosphate + acetyl-CoA = N-acetyl-alpha-D-glucosamine 1-phosphate + CoA + H(+) [RHEA:13725]

Pathway: LPS lipid A biosynthesis (bacterial outer membrane biogenesis) in Fervidobacterium gondwanense DSM 13020.
